Selenocysteinyl-tRNA(Sec) biosynthesis in Saccharomonospora azurea NA-128

Class: Aminoacyl-tRNA biosynthesis. Proteins placed by automatic annotation (unreviewed entries).

Sub-pathway: L-seryl-tRNA(Sec) from L-serine and tRNA(Sec)
Step 1 of 1: serine--tRNA ligase (EC 6.1.1.11). Genes: serS (SacazDRAFT_02906, H8GCI5)
  tRNA(Ser) + L-serine + ATP = L-seryl-tRNA(Ser) + AMP + diphosphate + H(+) [RHEA:12292]
  tRNA(Sec) + L-serine + ATP = L-seryl-tRNA(Sec) + AMP + diphosphate + H(+) [RHEA:42580]
